A KEGG organism pathway
Organism: Brasilonema sennae (Prokaryotes > Bacteria > Cyanobacteriota > Brasilonema)
Derived from the reference map by orthology, which does not show that the pathway is active here.
Only part of this genome's gene assignments is listed here.

Reactions:
D-Ribulose 1,5-bisphosphate => 2-Phosphoglycolate + 3-Phospho-D-glycerate. D-Ribulose 1,5-bisphosphate + Oxygen <=> 3-Phospho-D-glycerate + 2-Phosphoglycolate (R03140, EC 4.1.1.39). Catalysed by ribulose-bisphosphate carboxylase large chain: rbcL (DP114_21770); ribulose-bisphosphate carboxylase small chain: DP114_21780.
2-Phosphoglycolate => Glycolate. 2-Phosphoglycolate + H2O <=> Glycolate + Orthophosphate (R01334, EC 3.1.3.18). Catalysed by phosphoglycolate phosphatase: DP114_00545.
Glycolate + Oxygen <=> Glyoxylate + Hydrogen peroxide (R00475, EC 1.1.3.15). Catalysed by glycolate dehydrogenase FAD-linked subunit: glcD (DP114_00630).
Glycine => L-Serine. 5,10-Methylenetetrahydrofolate + Glycine + H2O <=> Tetrahydrofolate + L-Serine (R00945, EC 2.1.2.1). Catalysed by glycine hydroxymethyltransferase: glyA (DP114_03625).
D-Glycerate => 3-Phospho-D-glycerate. ATP + D-Glycerate <=> ADP + 3-Phospho-D-glycerate (R01514, EC 2.7.1.31). Catalysed by D-glycerate 3-kinase: DP114_23185.
Glycine => Ammonia. Glycine + Tetrahydrofolate + NAD+ <=> 5,10-Methylenetetrahydrofolate + Ammonia + CO2 + NADH + H+ (R01221, EC 1.4.1.27). Catalysed by dihydrolipoyl dehydrogenase: lpdA (DP114_27675); glycine cleavage system T protein (aminomethyltransferase): gcvT (DP114_15150); glycine cleavage system H protein: gcvH (DP114_15145).
Citrate <=> cis-Aconitate. Citrate <=> cis-Aconitate + H2O (R01325, EC 4.2.1.3). Catalysed by aconitate hydratase 2 / 2-methylisocitrate dehydratase: acnB (DP114_23270).
cis-Aconitate <=> Isocitrate. Isocitrate <=> cis-Aconitate + H2O (R01900, EC 4.2.1.3). Catalysed by aconitate hydratase 2 / 2-methylisocitrate dehydratase: acnB.
(S)-Malate <=> Oxaloacetate. (S)-Malate + NAD+ <=> Oxaloacetate + NADH + H+ (R00342, EC 1.1.1.37). Catalysed by malate dehydrogenase: mdh (DP114_07580).
Oxalate => Formate. Oxalate <=> Formate + CO2 (R00522, EC 4.1.1.2). Catalysed by oxalate decarboxylase: DP114_01700.
Glycolate => Glyoxylate. Glycolate + Acceptor <=> Glyoxylate + Reduced acceptor (R00476, EC 1.1.99.14). Catalysed by glycolate dehydrogenase FAD-linked subunit: glcD.
L-Glutamate => L-Glutamine. ATP + L-Glutamate + Ammonia <=> ADP + Orthophosphate + L-Glutamine (R00253, EC 6.3.1.2). Catalysed by glutamine synthetase: glnA (DP114_25980).
Acetate => Acetyl-CoA. ATP + Acetate + CoA <=> AMP + Diphosphate + Acetyl-CoA (R00235, EC 6.2.1.1). Catalysed by acetyl-CoA synthetase: acs (DP114_30160).
N-Formylderivatives => Formate. 10-Formyltetrahydrofolate + H2O <=> Formate + Tetrahydrofolate (R00944, EC 3.5.1.10). Catalysed by formyltetrahydrofolate deformylase: purU (DP114_20625).

The pathway described above: Glyoxylate and dicarboxylate metabolism - Brasilonema sennae
KEGG pathway bsen00630
Class: Metabolism > Carbohydrate metabolism
